Murein Biosynthesis in Algoriphagus alkaliphilus DSM 22703
Subsystem of EMBL GEMs Algoriphagus alkaliphilus DSM 22703, a genome-scale metabolic model of Algoriphagus alkaliphilus DSM 22703. It holds 11 reactions and 5 genes.
The model file names no subsystems; reactions are grouped by the subsystem or pathway that their identifiers have in BiGG, VMH, KEGG or MetaCyc, so a group may be only a fragment of its pathway.

- H2O + Two linked disacharide pentapeptide and tripeptide murein units (uncrosslinked, middle of chain) -> D-Alanine + Two linked disacharide tetrapeptide and tripeptide murein units (uncrosslinked, middle of chain) in the periplasm. Murein D,D-carboxypeptidase (murein5p3p) (periplasm) (EC 3.4.16.4), encoded by WP_092734441.1.
- 2 Undecaprenyl-diphospho-N-acetylmuramoyl-(N-acetylglucosamine)-L-ala-D-glu-meso-2,6-diaminopimeloyl-D-ala-D-ala [cytosol] -> 2 H+ [cytosol] + 2 Undecaprenyl diphosphate [cytosol] + Two linked disacharide pentapeptide murein units (uncrosslinked, middle of chain) [periplasm]. Murein polymerizing transglycosylase, encoded by WP_092730154.1 or WP_092730905.1 or WP_092733144.1.
- Two linked disacharide pentapeptide murein units (uncrosslinked, middle of chain) -> D-Alanine + Two disacharide linked murein units, pentapeptide crosslinked tetrapeptide (A2pm->D-ala) (middle of chain) in the periplasm. Murein crosslinking transpeptidase 1A:(A2pm->D-ala) (periplasm), encoded by WP_092731795.1.
- H2O + Two disacharide linked murein units, pentapeptide crosslinked tetrapeptide (A2pm->D-ala) (middle of chain) -> D-Alanine + Two disacharide linked murein units, tetrapeptide corsslinked tetrapeptide (A2pm->D-ala) (middle of chain) in the periplasm. Murein D,D-carboxypeptidase (murein5px4p) (periplasm) (EC 3.4.16.4), encoded by WP_092734441.1.
- Two linked disacharide pentapeptide murein units (uncrosslinked, middle of chain) -> D-Alanyl-D-alanine + Two disacharide linked murein units, pentapeptide corsslinked tripeptide (A2pm->A2pm) (middle of chain) in the periplasm. Murein crosslinking transpeptidase 1B:(A2pm->A2pm) (periplasm), encoded by WP_092731795.1.
- H2O + Two disacharide linked murein units, pentapeptide corsslinked tripeptide (A2pm->A2pm) (middle of chain) -> D-Alanyl-D-alanine + Two disacharide linked murein units, tripeptide crosslinked tripeptide (A2pm->A2pm) (middle of chain) in the periplasm. Murein L,D-carboxypeptidase (murein5px3p) (periplasm) (EC 3.4.17.13), no gene assigned.
- H2O + Two linked disacharide pentapeptide murein units (uncrosslinked, middle of chain) -> D-Alanine + Two linked disacharide pentapeptide and tetrapeptide murein units (uncrosslinked, middle of chain) in the periplasm. Murein D,D-carboxypeptidase (murein5p5p) (periplasm) (EC 3.4.16.4), encoded by WP_092734441.1.
- H2O + Two linked disacharide pentapeptide and tetrapeptide murein units (uncrosslinked, middle of chain) -> D-Alanine + Two linked disacharide tetrapeptide murein units (uncrosslinked, middle of chain) in the periplasm. Murein D,D-carboxypeptidase (murein5p4p) (periplasm) (EC 3.4.16.4), encoded by WP_092734441.1.
- Undecaprenyl-diphospho-N-acetylmuramoyl-(N-acetylglucosamine)-L-ala-D-glu-meso-2,6-diaminopimeloyl-D-ala-D-ala [cytosol] + Two linked disacharide pentapeptide murein units (uncrosslinked, middle of chain) [periplasm] -> H+ [cytosol] + Undecaprenyl diphosphate [cytosol] + Three linked disacharide pentapeptide murein units (uncrosslinked, middle of chain) [periplasm]. Murein polymerizing transglycosylase 2 (three linked units), encoded by WP_092733144.1.
- Three linked disacharide pentapeptide murein units (uncrosslinked, middle of chain) -> 2 D-Alanine + Three disacharide linked murein units (pentapeptide crosslinked tetrapeptide (A2pm->D-ala) tetrapeptide corsslinked tetrapeptide (A2pm->D-ala)) (middle of chain) in the periplasm. Murein crosslinking transpeptidase 1A:(A2pm->D-ala) (periplasm), encoded by WP_092731795.1.
- H2O + Three disacharide linked murein units (pentapeptide crosslinked tetrapeptide (A2pm->D-ala) tetrapeptide corsslinked tetrapeptide (A2pm->D-ala)) (middle of chain) -> D-Alanine + Three disacharide linked murein units (tetrapeptide crosslinked tetrapeptide (A2pm->D-ala) & tetrapeptide corsslinked tetrapeptide (A2pm->D-ala)) (middle of chain) in the periplasm. Murein D,D-carboxypeptidase (murein5px4px4p) (periplasm) (EC 3.4.16.4), encoded by WP_092734441.1.